# Lipid metabolism > glycerolipid biosynthesis > phosphatidylethanolamine > mitochondrial phosphatidylserine decarboxylation pathway > phosphatidylserine-transfer-dependent route

Organism: Ananas comosus
Source: MapMan bin assignment (PLAZA 5.0)

Lipid metabolism > glycerolipid biosynthesis > phosphatidylethanolamine > mitochondrial phosphatidylserine decarboxylation pathway > phosphatidylserine-transfer-dependent route > UPS2-Mdm35 phospholipid transfer complex (2):
- Aco018566
- LOC109711244 (PRELI domain containing protein 3A)

Identifier: 5.2.4.3.1
Parent bin: Lipid metabolism > glycerolipid biosynthesis > phosphatidylethanolamine > mitochondrial phosphatidylserine decarboxylation pathway
Child terms with annotated genes: Lipid metabolism > glycerolipid biosynthesis > phosphatidylethanolamine > mitochondrial phosphatidylserine decarboxylation pathway > phosphatidylserine-transfer-dependent route > UPS2-Mdm35 phospholipid transfer complex (2)
